Peptidoglycan recycling in Oceanobacillus limi

Class: Cell wall biogenesis. Proteins placed by automatic annotation (unreviewed entries).

Member: anhydro-N-acetylmuramic acid kinase (EC 2.7.1.170). Genes: anmK (SAMN05216389_10540, A0A1I0BIM1)
  1,6-anhydro-N-acetyl-beta-muramate + ATP + H2O = N-acetyl-D-muramate 6-phosphate + ADP + H(+) [RHEA:24952]
